AMP biosynthesis via salvage pathway in Aneurinibacillus aneurinilyticus ATCC 12856

Class: Purine metabolism. Proteins placed by automatic annotation (unreviewed entries).

Sub-pathway: AMP from ADP
Step 1 of 1: adenylate kinase (EC 2.7.4.3). Genes: adk (HMPREF0083_05137, U1WVT4)
  AMP + ATP = 2 ADP [RHEA:12973]

Sub-pathway: AMP from adenine
Step 1 of 1: adenine phosphoribosyltransferase (EC 2.4.2.7). Genes: apt (HMPREF0083_03027, U1Y9Q6)
  AMP + diphosphate = 5-phospho-alpha-D-ribose 1-diphosphate + adenine [RHEA:16609]
